Organism: Mus musculus (translated from human by orthology)
Evidence: text mining, prediction, high-throughput screens or automatic expansion of pathway diagrams; not curated as such by hand

Text-mined or predicted regulation:
1. Rora (Nuclear receptor ROR-alpha) induces transcription of [this gene product] [ExTRI; PMID 21725993]
2. Transcription factors without a cited paper, each regulates transcription of [this gene product]: Cebpa, Ets1, Foxa1, Stat1 [PAZAR, DoRothEA confidence D]; Ctcf [ENCODE-proximal, PAZAR, DoRothEA confidence D]; Sp2 [ENCODE-proximal]

Target: Smarcd1
Identifier: Q61466
Protein name: SWI/SNF-related matrix-associated actin-dependent regulator of chromatin subfamily D member 1